Pathway: Galactose metabolism - Pelosinus fermentans
KEGG pathway pft00052
Organism: Pelosinus fermentans (Prokaryotes > Bacteria > other Bacillota > Pelosinus)
The steps and any description are KEGG's general ones. This genome's genes are matched to them by orthology.
Class: Metabolism > Carbohydrate metabolism

Galactose degradation, Leloir pathway, galactose => alpha-D-glucose-1P (module M00632, complete in this genome):
1. D-Galactose <=> alpha-D-Galactose (R10619, EC 5.1.3.3). Catalysed by aldose 1-epimerase: JBW_02640.
2. alpha-D-Galactose => alpha-D-Galactose 1-phosphate. ATP + alpha-D-Galactose <=> ADP + alpha-D-Galactose 1-phosphate (R01092, EC 2.7.1.6). Catalysed by galactokinase: JBW_01839.
3. alpha-D-Galactose 1-phosphate + UDP-glucose <=> UDP-alpha-D-galactose + D-Glucose 1-phosphate. UDP-glucose + alpha-D-Galactose 1-phosphate <=> D-Glucose 1-phosphate + UDP-alpha-D-galactose (R00955, EC 2.7.7.12). Catalysed by UDPglucose--hexose-1-phosphate uridylyltransferase: JBW_01091.
4. UDP-alpha-D-galactose <=> UDP-glucose. UDP-glucose <=> UDP-alpha-D-galactose (R00291, EC 5.1.3.2). Catalysed by UDP-glucose 4-epimerase: JBW_01090, JBW_00693, JBW_02364, JBW_03808.

Further reactions:
D-Galactonate => 2-Dehydro-3-deoxy-D-galactonate. D-Galactonate <=> 2-Dehydro-3-deoxy-D-galactonate + H2O (R03033, EC 4.2.1.6). Catalysed by galactonate dehydratase: JBW_00394.
D-Tagatose 6-phosphate <=> D-Tagatose 1,6-bisphosphate. D-Tagatose 6-phosphate + ATP <=> D-Tagatose 1,6-bisphosphate + ADP (R03236, EC 2.7.1.11). Catalysed by 6-phosphofructokinase 1: JBW_03140, JBW_02610, JBW_03328, JBW_03341; ATP-dependent phosphofructokinase / diphosphate-dependent phosphofructokinase: JBW_04070, JBW_03250, JBW_03901, JBW_03474.
D-Tagatose 1,6-bisphosphate <=> Glycerone phosphate + D-Glyceraldehyde 3-phosphate (R01069, EC 4.1.2.40). Catalysed by tagatose 1,6-diphosphate aldolase GatY/KbaY: JBW_03253; D-tagatose-1,6-bisphosphate aldolase subunit GatZ/KbaZ: JBW_04009.
D-Tagatose 6-phosphate <=> D-Tagatose 1,6-bisphosphate. CTP + D-Tagatose 6-phosphate <=> CDP + D-Tagatose 1,6-bisphosphate (R03237, EC 2.7.1.11). Catalysed by 6-phosphofructokinase 1: JBW_03140, JBW_02610, JBW_03328, JBW_03341.
D-Tagatose 6-phosphate <=> D-Tagatose 1,6-bisphosphate. UTP + D-Tagatose 6-phosphate <=> UDP + D-Tagatose 1,6-bisphosphate (R03238, EC 2.7.1.11). Catalysed by 6-phosphofructokinase 1: JBW_03140, JBW_02610, JBW_03328, JBW_03341.
D-Tagatose 6-phosphate <=> D-Tagatose 1,6-bisphosphate. ITP + D-Tagatose 6-phosphate <=> IDP + D-Tagatose 1,6-bisphosphate (R03239, EC 2.7.1.11). Catalysed by 6-phosphofructokinase 1: JBW_03140, JBW_02610, JBW_03328, JBW_03341.
Galactitol => Galactitol 1-phosphate. Galactitol + Protein N(pi)-phospho-L-histidine <=> Galactitol 1-phosphate + Protein histidine (R05570, EC 2.7.1.200). Catalysed by galactitol PTS system EIIA component: JBW_00097, JBW_00961, JBW_04260, JBW_03326, JBW_03338; galactitol PTS system EIIB component: JBW_00095, JBW_00962, JBW_04258, JBW_03325, JBW_03337; galactitol PTS system EIIC component: JBW_03324, JBW_03336, JBW_04257, JBW_00096, JBW_00963.
alpha-D-Glucose <=> alpha-D-Glucose 6-phosphate. ATP + alpha-D-Glucose <=> ADP + alpha-D-Glucose 6-phosphate (R01786, EC 2.7.1.1). Catalysed by hexokinase: JBW_00035.
Sucrose => D-Glucose + D-Fructose. Sucrose + H2O <=> D-Fructose + D-Glucose (R00801, EC 3.2.1.20, 3.2.1.26). Catalysed by alpha-glucosidase: JBW_01004, JBW_01005, JBW_03105; beta-fructofuranosidase: JBW_03635, JBW_03637, JBW_00078.
Raffinose => Melibiose. Raffinose + H2O <=> Melibiose + D-Fructose (R02410, EC 3.2.1.26). Catalysed by beta-fructofuranosidase: JBW_03635, JBW_03637, JBW_00078.
Stachyose => D-Gal alpha 1->6D-Gal alpha 1->6D-Glucose. Stachyose + H2O <=> D-Gal alpha 1->6D-Gal alpha 1->6D-Glucose + D-Fructose (R03635, EC 3.2.1.26). Catalysed by beta-fructofuranosidase: JBW_03635, JBW_03637, JBW_00078.
D-Glucose 1-phosphate <=> UDP-glucose. UTP + D-Glucose 1-phosphate <=> Diphosphate + UDP-glucose (R00289, EC 2.7.7.9). Catalysed by UTP--glucose-1-phosphate uridylyltransferase: JBW_00696.
D-Glucose 1-phosphate <=> alpha-D-Glucose 6-phosphate (R00959, EC 5.4.2.2). Catalysed by phosphoglucomutase: JBW_04249; phosphomannomutase / phosphoglucomutase: JBW_04424.

Modules complete in this genome:
Galactose degradation, Leloir pathway, galactose => alpha-D-glucose-1P (M00632)
UDP-Gal biosynthesis, Gal => UDP-Gal (M00554)
